MapMan bin: Protein biosynthesis > translation initiation > Pre-Initiation Complex (PIC) module > eIF2 Met-tRNA binding factor activity > eIF2-GDP recycling complex (eIF2B)
Species: Micromonas commoda
Database: MapMan bin assignment (PLAZA 5.0)
Identifier: 17.4.1.2.3
Parent bin: Protein biosynthesis > translation initiation > Pre-Initiation Complex (PIC) module > eIF2 Met-tRNA binding factor activity
Child terms with annotated genes: Protein biosynthesis > translation initiation > Pre-Initiation Complex (PIC) module > eIF2 Met-tRNA binding factor activity > eIF2-GDP recycling complex (eIF2B) > component eIF2B-beta (1); Protein biosynthesis > translation initiation > Pre-Initiation Complex (PIC) module > eIF2 Met-tRNA binding factor activity > eIF2-GDP recycling complex (eIF2B) > component eIF2B-gamma (1); Protein biosynthesis > translation initiation > Pre-Initiation Complex (PIC) module > eIF2 Met-tRNA binding factor activity > eIF2-GDP recycling complex (eIF2B) > component eIF2B-delta (1); Protein biosynthesis > translation initiation > Pre-Initiation Complex (PIC) module > eIF2 Met-tRNA binding factor activity > eIF2-GDP recycling complex (eIF2B) > component eIF2B-epsilon (1)

Protein biosynthesis > translation initiation > Pre-Initiation Complex (PIC) module > eIF2 Met-tRNA binding factor activity > eIF2-GDP recycling complex (eIF2B) > component eIF2B-beta (1):
- MCO16G454

Protein biosynthesis > translation initiation > Pre-Initiation Complex (PIC) module > eIF2 Met-tRNA binding factor activity > eIF2-GDP recycling complex (eIF2B) > component eIF2B-gamma (1):
- MCO03G336

Protein biosynthesis > translation initiation > Pre-Initiation Complex (PIC) module > eIF2 Met-tRNA binding factor activity > eIF2-GDP recycling complex (eIF2B) > component eIF2B-delta (1):
- MCO14G154

Protein biosynthesis > translation initiation > Pre-Initiation Complex (PIC) module > eIF2 Met-tRNA binding factor activity > eIF2-GDP recycling complex (eIF2B) > component eIF2B-epsilon (1):
MCO16G505
